Organism: Micromonas commoda
Source: MapMan bin assignment (PLAZA 5.0)

Genes assigned to this bin (1):
- MCO13G612

MapMan bin: RNA processing > RNA surveillance > exosome complex > EXO9 core complex > component RRP41
Identifier: 16.4.1.1.2
Parent bin: RNA processing > RNA surveillance > exosome complex > EXO9 core complex
